Rubisco shunt in Capsella grandiflora

Organism: Capsella grandiflora. PlantSEED functional roles with their genes and reactions; genes were assigned by protein similarity to curated Arabidopsis enzymes.

Pyruvate kinase (EC 2.7.1.40)
  genes: Cagra.7865s0007.1, Cagra.0084s0039.1, Cagra.0228s0048.1, Cagra.0612s0021.1, Cagra.4845s0011.1, Cagra.0684s0028.1, Cagra.0003s0004.1, Cagra.5862s0018.1, Cagra.1365s0073.1, Cagra.2026s0003.1, Cagra.0248s0048.1
  ATP + Pyruvate <=> ADP + Phosphoenolpyruvate + H+
Enolase (EC 4.2.1.11)
  genes: Cagra.2849s0012.1, Cagra.0228s0042.1, Cagra.0612s0016.1, Cagra.0876s0038.1
  2-Phospho-D-glycerate <=> H2O + Phosphoenolpyruvate
Protein CP12, regulation of Calvin cycle via association/dissociation of PRK/CP12/GAPDH complex
  genes: Cagra.2281s0028.1, Cagra.4694s0004.1, Cagra.0483s0007.1
  NADP + Phosphate + Glyceraldehyde3-phosphate <=> NADPH + H+ + 1,3-Bisphospho-D-glycerate
  ATP + D-Ribulose5-phosphate <=> ADP + H+ + D-Ribulose 1,5-bisphosphate
2,3-bisphosphoglycerate-dependent phosphoglycerate mutase (EC 5.4.2.11)
  genes: Cagra.0096s0031.1, Cagra.1707s0003.1
  2-Phospho-D-glycerate <=> 3-Phosphoglycerate
2,3-bisphosphoglycerate-independent phosphoglycerate mutase (EC 5.4.2.12)
  genes: Cagra.22797s0001.1, Cagra.4395s0162.1, Cagra.2991s0033.1
  2-Phospho-D-glycerate <=> 3-Phosphoglycerate
Ribulose bisphosphate carboxylase small chain (EC 4.1.1.39)
  genes: Cagra.3694s0005.1
  O2 + D-Ribulose 1,5-bisphosphate => 2 H+ + 3-Phosphoglycerate + 2-Phosphoglycolate
  H2O + CO2 + D-Ribulose 1,5-bisphosphate <=> 2 H+ + 2 3-Phosphoglycerate
Transketolase (EC 2.2.1.1)
  genes: Cagra.0698s0032.1, Cagra.6011s0022.1
  Glyceraldehyde3-phosphate + beta-D-Fructose 6-phosphate <=> D-Xylulose5-phosphate + D-Erythrose4-phosphate
  Glyceraldehyde3-phosphate + Sedoheptulose7-phosphate <=> ribose-5-phosphate + D-Xylulose5-phosphate
Ribose 5-phosphate isomerase A (EC 5.3.1.6)
  genes: Cagra.1451s0010.1, Cagra.9490s0008.1, Cagra.0147s0035.1
  ribose-5-phosphate <=> D-Ribulose5-phosphate
Phosphoribulokinase (EC 2.7.1.19)
  genes: Cagra.3359s0003.1
  ATP + D-Ribulose5-phosphate <=> ADP + H+ + D-Ribulose 1,5-bisphosphate
Transaldolase (EC 2.2.1.2)
  genes: Cagra.0568s0131.1, Cagra.0596s0031.1
  Glyceraldehyde3-phosphate + Sedoheptulose7-phosphate <=> D-Erythrose4-phosphate + beta-D-Fructose 6-phosphate
Ribulose-phosphate 3-epimerase (EC 5.1.3.1)
  genes: Cagra.2407s0003.1, Cagra.0542s0034.1
  D-Ribulose5-phosphate <=> D-Xylulose5-phosphate

Class: Central Carbon

MetaCyc pathways covered: Rubisco shunt